Sulfur metabolism in Amycolatopsis benzoatilytica AK 16 65
Subsystem of EMBL GEMs Amycolatopsis benzoatilytica AK 16 65, a genome-scale metabolic model of Amycolatopsis benzoatilytica AK 16 65. It holds 5 reactions and 4 genes.
The model file names no subsystems; reactions are grouped by the subsystem or pathway that their identifiers have in BiGG, VMH, KEGG or MetaCyc, so a group may be only a fragment of its pathway.

- Reduced FMN + O2 + Taurine → Aminoacetaldehyde + FMN + H+ + H2O + Sulfite in the cytosol. FMNH2 dependent monooxygenase, encoded by WP_020659131.1.
- Aminoacetaldehyde + H2O + NAD+ → Glycine + 2 H+ + NADH in the cytosol. Aminoacetaldehyde oxidation, encoded by WP_020664707.1.
- H2O + Bimane conjugated mycothiol (mtb) → 1D-myo-inositol 2-deoxy-D-glucopyranoside + Acetyl-cystine-bimane in the cytosol. MSHAMID, encoded by WP_020664908.1.
- Acetyl-CoA + Cys-1D-myo-inositol 2-deoxy-D-glucopyranoside → CoA + Mycothiol (reduced) in the cytosol. Mycothiol synthase, encoded by WP_020664030.1.
- 3 H2O + 3 NADP+ + Methanethiol ⇌ 4 H+ + Methanesulfonate + 3 NADPH in the cytosol. Metanesulfonate reductase  NADPH2 (EC 1.8.2.2), no gene assigned.

Genes: WP_020664707.1, WP_020659131.1, WP_020664908.1, WP_020664030.1